Protein translocation > nucleus > nucleocytoplasmic transport > cargo receptor activities > export karyopherin (XPO1)
Vaccinium macrocarpon, MapMan bin assignment (PLAZA 5.0)

Identifier: 23.5.1.2.9
Parent bin: Protein translocation > nucleus > nucleocytoplasmic transport > cargo receptor activities

Genes assigned to this bin (1):
- vmacro06506
